Tyrosine metabolism - Halioglobus japonicus
KEGG pathway hja00350
Organism: Halioglobus japonicus (Prokaryotes > Bacteria > other Gammaproteobacteria > Halioglobus)
Projected from a reference pathway through KEGG orthologs, so not all of it need apply to this organism.
Class: Metabolism > Amino acid metabolism

[Reactions]
- L-Tyrosine <=> 3-(4-Hydroxyphenyl)pyruvate. L-Tyrosine + 2-Oxoglutarate <=> 3-(4-Hydroxyphenyl)pyruvate + L-Glutamate (R00734, EC 2.6.1.1, 2.6.1.9). Catalysed by aspartate aminotransferase: BST95_06990; histidinol-phosphate aminotransferase: BST95_11870.
- 3-(4-Hydroxyphenyl)pyruvate => Homogentisate. 3-(4-Hydroxyphenyl)pyruvate + Oxygen <=> Homogentisate + CO2 (R02521, EC 1.13.11.27). Catalysed by 4-hydroxyphenylpyruvate dioxygenase: BST95_14655.
- 3,4-Dihydroxy-L-phenylalanine => Dopamine. 3,4-Dihydroxy-L-phenylalanine <=> Dopamine + CO2 (R02080, EC 4.1.1.28). Catalysed by aromatic-L-amino-acid/L-tryptophan decarboxylase: BST95_15195.
- L-Tyrosine => Tyramine. L-Tyrosine <=> Tyramine + CO2 (R00736, EC 4.1.1.28). Catalysed by aromatic-L-amino-acid/L-tryptophan decarboxylase: BST95_15195.
- Succinate semialdehyde => Succinate. Succinate semialdehyde + NAD+ + H2O <=> Succinate + NADH + H+ (R00713, EC 1.2.1.16). Catalysed by succinate-semialdehyde dehydrogenase / glutarate-semialdehyde dehydrogenase: gabD (BST95_16770).
- Succinate semialdehyde => Succinate. Succinate semialdehyde + NADP+ + H2O <=> Succinate + NADPH + H+ (R00714, EC 1.2.1.16, 1.2.1.79). Catalysed by succinate-semialdehyde dehydrogenase / glutarate-semialdehyde dehydrogenase: gabD.
- 3,4-Dihydroxyphenylethyleneglycol <=> 3,4-Dihydroxymandelaldehyde. 3,4-Dihydroxyphenylethyleneglycol + NAD+ <=> 3,4-Dihydroxymandelaldehyde + NADH + H+ (R04880, EC 1.1.1.1). Catalysed by S-(hydroxymethyl)glutathione dehydrogenase / alcohol dehydrogenase: BST95_14095.
